EMBL GEMs Tanticharoenia sakaeratensis NBRC 103193: Oxidative Phosphorylation
Organism: Tanticharoenia sakaeratensis NBRC 103193
24 reactions and 39 genes.
The model file names no subsystems; reactions are grouped by the subsystem or pathway that their identifiers have in BiGG, VMH, KEGG or MetaCyc, so a group may be only a fragment of its pathway.

1. Calcium transport via ABC system (CA2abc), EC 3.6.3.8
   ATP [cytosol] + H2O [cytosol] + Calcium [extracellular space] => ADP [cytosol] + Calcium [cytosol] + H+ [cytosol] + Phosphate [cytosol]

2. Cytochrome oxidase bd (ubiquinol-8: 2 protons) (periplasm) (CYTBDpp)
   2 H+ [cytosol] + 0.5 O2 [cytosol] + Ubiquinol-8 [cytosol] => H2O [cytosol] + Ubiquinone-8 [cytosol] + 2 H+ [periplasm]
   Genes: WP_048847861.1 and WP_048847863.1

3. Cytochrome oxidase bo3 (ubiquinol-8: 2.5 protons) (CYTBO3)
   2.5 H+ [cytosol] + 0.5 O2 [cytosol] + Ubiquinol-8 [cytosol] => H2O [cytosol] + Ubiquinone-8 [cytosol] + 2.5 H+ [extracellular space]
   Genes: WP_048848272.1 and WP_048848275.1 and WP_048848276.1 and WP_084712118.1

4. Cytochrome oxidase bo3 (ubiquinol-8: 4 protons) (periplasm) (CYTBO3_4pp)
   4 H+ [cytosol] + 0.5 O2 [cytosol] + Ubiquinol-8 [cytosol] => H2O [cytosol] + Ubiquinone-8 [cytosol] + 4 H+ [periplasm]
   Genes: (WP_048847565.1 and WP_048848272.1 and WP_048848275.1 and WP_048848276.1) or (WP_048847567.1 and WP_048848275.1 and WP_048848276.1 and WP_084712118.1) or (WP_048848272.1 and WP_048848275.1 and WP_048848276.1 and WP_084712118.1)

5. Glycerol-3-phosphate dehydrogenase (ubiquinone-8) (G3PD5)
   Glycerol 3-phosphate + Ubiquinone-8 => Dihydroxyacetone phosphate + Ubiquinol-8  (cytosol)
   Genes: WP_048848975.1

6. Glucose dehydrogenase (ubiquinone-8 as acceptor) (GLCDe)
   Ubiquinone-8 [cytosol] + D-Glucose [extracellular space] + H2O [extracellular space] => Ubiquinol-8 [cytosol] + D-Gluconate [extracellular space] + H+ [extracellular space]
   Genes: WP_048847895.1

7. Glucose dehydrogenase (ubiquinone-8 as acceptor) (periplasm) (GLCDpp)
   Ubiquinone-8 [cytosol] + D-Glucose [periplasm] + H2O [periplasm] => Ubiquinol-8 [cytosol] + D-Gluconate [periplasm] + H+ [periplasm]
   Genes: WP_048847895.1 or WP_048850717.1

8. D-lactate dehydrogenase (LDH_D2)
   D-Lactate + Ubiquinone-8 => Pyruvate + Ubiquinol-8  (cytosol)
   Genes: WP_048849354.1

9. Pyruvate oxidase (POX)
   H2O + Pyruvate + Ubiquinone-8 => Acetate + CO2 + Ubiquinol-8  (cytosol)
   Genes: WP_048848677.1

10. L-Lactate dehydrogenase (ubiquinone) (L_LACD2), EC 1.1.2.3
   L-Lactate + Ubiquinone-8 => Pyruvate + Ubiquinol-8  (cytosol)
   Genes: WP_053053752.1 or WP_084712206.1

11. L-Lactate dehydrogenase (menaquinone) (L_LACD3), EC 1.1.2.3
   L-Lactate + Menaquinone 8 => Menaquinol 8 + Pyruvate  (cytosol)
   Genes: WP_053053752.1 or WP_084712206.1

12. NADH dehydrogenase (menaquinone-8 & 0 protons) (NADH10)
   H+ + Menaquinone 8 + NADH => Menaquinol 8 + NAD+  (cytosol)
   Genes: WP_048846605.1

13. NADH dehydrogenase (ubiquinone-8 & 3 protons) (periplasm) (NADH16pp), EC 1.6.5.3
   4 H+ [cytosol] + NADH [cytosol] + Ubiquinone-8 [cytosol] => NAD+ [cytosol] + Ubiquinol-8 [cytosol] + 3 H+ [periplasm]
   Genes: WP_048847573.1 and WP_048847577.1 and WP_048847579.1 and WP_048847582.1 and WP_048847584.1 and WP_048847586.1 and WP_048847588.1 and WP_048847590.1 and WP_048851309.1 and WP_053053700.1 and WP_084712065.1 and WP_084712066.1 and WP_084712067.1

14. NADH dehydrogenase (ubiquinone-8 ) (NADH5)
   H+ + NADH + Ubiquinone-8 => NAD+ + Ubiquinol-8  (cytosol)
   Genes: WP_048846605.1

15. NADPH Quinone Reductase (Ubiquinone-8) (NADPHQR2)
   H+ + NADPH + Ubiquinone-8 => NADP+ + Ubiquinol-8  (cytosol)
   Genes: WP_048850092.1 or WP_048850730.1 or WP_048851110.1

16. NADPH Quinone Reductase (Menaquinone-8) (NADPHQR3)
   H+ + Menaquinone 8 + NADPH => Menaquinol 8 + NADP+  (cytosol)
   Genes: WP_048850092.1

17. NAD transhydrogenase (NADTRHD), EC 1.6.1.3
   NAD+ + NADPH => NADH + NADP+  (cytosol)
   Genes: WP_048848129.1

18. QRr
   H+ + NADPH + Ubiquinone => NADP+ + Ubiquinol  (cytosol)
   Genes: WP_048848938.1

19. Thioredoxin reductase (NADPH) (TRDR), EC 1.8.1.9
   H+ + NADPH + Oxidized thioredoxin => NADP+ + Reduced thioredoxin  (cytosol)
   Genes: WP_048846461.1 or WP_048847516.1 or WP_048849612.1 or WP_048849939.1 or (WP_048847522.1 and WP_048849939.1) or (WP_048849612.1 and WP_048849939.1)

20. Cytochrome b6/f complex periplasm (CBFC2pp)
   2 H+ [cytosol] + Plastoquinol [periplasm] + 2 Ferricytochrome c6 [periplasm] => 4 H+ [periplasm] + Plastoquinone [periplasm] + 2 Ferrocytochrome c6 [periplasm]

21. Cytochrome c oxidase, synechocystis (2 protons) (CYO1bpp_syn)
   4 H+ [cytosol] + 0.5 O2 [periplasm] + 2 Ferrocytochrome c6 [periplasm] => 2 H+ [periplasm] + H2O [periplasm] + 2 Ferricytochrome c6 [periplasm]

22. NADH dehydrogenase (demethylmenaquinone-8 & 0 protons) (NADH9)
   2-Demethylmenaquinone 8 + H+ + NADH => 2-Demethylmenaquinol 8 + NAD+  (cytosol)
   Genes: WP_048846605.1

23. Tetrathionate Dehydrogenase Demethylmenaquinol 8 periplasm (TETDHpp2)
   2-Demethylmenaquinol 8 [cytosol] + Tetrathionate [periplasm] => 2-Demethylmenaquinone 8 [cytosol] + 2 H+ [periplasm] + 2 Thiosulfate [periplasm]

24. NADPH Quinone Reductase (2-Demethylmenaquinone-8) (NADPHQR4)
   2-Demethylmenaquinone 8 + H+ + NADPH => 2-Demethylmenaquinol 8 + NADP+  (cytosol)
   Genes: WP_048850092.1

Genes: WP_048847861.1, WP_048847863.1, WP_048848272.1, WP_048848275.1, WP_048848276.1, WP_084712118.1, WP_048847565.1, WP_048847567.1, WP_048848975.1, WP_048847895.1, WP_048850717.1, WP_048849354.1, WP_053053752.1, WP_084712206.1, WP_048846605.1, WP_048847573.1, WP_048847577.1, WP_048847579.1, WP_048847582.1, WP_048847584.1, WP_048847586.1, WP_048847588.1, WP_048847590.1, WP_048851309.1, WP_053053700.1, WP_084712065.1, WP_084712066.1, WP_084712067.1, WP_048850092.1, WP_048850730.1, WP_048851110.1, WP_048848129.1, WP_048848677.1, WP_048848938.1, WP_048846461.1, WP_048847516.1, WP_048849612.1, WP_048849939.1, WP_048847522.1